Glycerol degradation via glycerol kinase pathway in Anaerovirgula multivorans

Class: Polyol metabolism. Proteins placed by automatic annotation (unreviewed entries).

Sub-pathway: sn-glycerol 3-phosphate from glycerol
Step 1 of 1: glycerol kinase (EC 2.7.1.30). Genes: glpK (SAMN05446037_1002296, A0A239AVW2)
  glycerol + ATP = sn-glycerol 3-phosphate + ADP + H(+) [RHEA:21644]
